pyrimidine deoxyribonucleotides dephosphorylation

Organism: Brachypodium distachyon
Source: BrachypodiumCyc table of 20230103 (computationally predicted pathway/genome database)

Identifier: PWY-7206
Pathway class: Metabolic Clusters; Pyrimidine Deoxyribonucleoside Degradation
Evidence in the reference record: experimental

Reaction steps:
1. 5-hydroxy-CTP + H2O => 5-hydroxy-CMP + diphosphate + H+ (EC 3.6.1; RXN-14188)
   no enzyme is linked to this step in the database
2. dUTP + H2O => H+ + dUMP + diphosphate (EC 3.6.1.23, 3.6.1.9; DUTP-PYROP-RXN)
   enzyme: dUTP diphosphatase, encoded by Bradi1g12830, Bradi1g28896, Bradi1g47641, Bradi4g34637, Bradi4g34630, Bradi4g03787, Bradi4g03777, Bradi3g41200, Bradi3g27950, Bradi2g52510, Bradi2g05970, Bradi1g59170
3. dCTP + H2O => H+ + dCMP + diphosphate (EC 3.6.1.9, 3.6.1.12, 3.6.1.65; DCTP-PYROPHOSPHATASE-RXN)
   enzyme: dCTP pyrophosphohydrolase, encoded by Bradi3g43500, Bradi5g15580
   enzyme: nucleotide diphosphatase, encoded by Bradi4g34637, Bradi4g34630, Bradi4g03787, Bradi4g03777, Bradi3g41200, Bradi3g27950, Bradi2g52510, Bradi2g05970, Bradi1g59170

Genes (14): Bradi1g12830, Bradi1g28896, Bradi1g47641, Bradi4g34637, Bradi4g34630, Bradi4g03787, Bradi4g03777, Bradi3g41200, Bradi3g27950, Bradi2g52510, Bradi2g05970, Bradi1g59170, Bradi3g43500, Bradi5g15580
